Organism: Pichia membranifaciens. Proteins placed by automatic annotation (unreviewed entries).

Sub-pathway: phosphatidylglycerol from CDP-diacylglycerol
Step 1 of 2: CDP-diacylglycerol--glycerol-3-phosphate 1-phosphatidyltransferase (EC 2.7.8.5). Genes: PMKS-001489 (A0A1Q2YEV5)
  a CDP-1,2-diacyl-sn-glycerol + sn-glycerol 3-phosphate = a 1,2-diacyl-sn-glycero-3-phospho-(1'-sn-glycero-3'-phosphate) + CMP + H(+) [RHEA:12593]

Pathway: phosphatidylglycerol biosynthesis (phospholipid metabolism) in Pichia membranifaciens.
